Cell cycle organisation > DNA replication > preinitiation > MCM replicative DNA helicase complex > component MCM3
Triticum turgidum, MapMan bin assignment (PLAZA 5.0)

Identifier: 13.2.1.2.2
Parent bin: Cell cycle organisation > DNA replication > preinitiation > MCM replicative DNA helicase complex

Genes assigned to this bin (2):
- TRITD1Av1G182090
- TRITD1Bv1G169200
